MapMan bin: External stimuli response > salinity > gibberellin-abscisic acid signalling pathways crosstalk > ubiquitin protein ligase (XERICO)
Species: Cardamine hirsuta
Database: MapMan bin assignment (PLAZA 5.0)
Identifier: 26.6.2.2
Parent bin: External stimuli response > salinity > gibberellin-abscisic acid signalling pathways crosstalk

Genes assigned to this bin (2):
- CARHR060500
- CARHR102100
